Organism: Erigeron canadensis
Source: MapMan bin assignment (PLAZA 5.0)

Polygalacturonase activities (8):
ECA234G1284, ECA238G0801, ECA236G2260, ECA248G0695, ECA232G2269, ECA232G1529, ECA233G3016, ECA246G1797

Pectate lyase (20):
ECA232G4639, ECA233G1686, ECA233G2752, ECA233G4406, ECA233G4967, ECA233G5757, ECA234G0859, ECA234G1701, ECA236G4887, ECA238G1050, ECA238G1369, ECA238G2627, ECA238G3432, ECA246G0337, ECA246G0580, ECA246G2524, ECA246G3666, ECA247G1758, ECA248G0686, ECA248G1990

Lyase (1):
ECA232G3838

Acetylesterase (9):
ECA240G4123, ECA236G3966, ECA240G1961, ECA246G0486, ECA246G1825, ECA240G2541, ECA248G1329, ECA238G4174, ECA246G3184

MapMan bin: Cell wall organisation > pectin > modification and degradation
Identifier: 21.3.5
Parent bin: Cell wall organisation > pectin
Child terms with annotated genes: Cell wall organisation > pectin > modification and degradation > polygalacturonase activities (8); Cell wall organisation > pectin > modification and degradation > pectate lyase (20); Cell wall organisation > pectin > modification and degradation > pectin lyase (1); Cell wall organisation > pectin > modification and degradation > pectin acetylesterase (9)
